Organism: Solanum tuberosum
Source: MapMan bin assignment (PLAZA 5.0)

Glutamine:fructose-6-phosphate amidotransferase (1):
- LOC102601127 (glutamine--fructose-6-phosphate aminotransferase [isomerizing] 2)

Glucosamine 6-phosphate (1):
- PGSC0003DMG400008956

Mutase (1):
LOC102600728

Pyrophosphorylase (1):
LOC102596743

MapMan bin: Carbohydrate metabolism > nucleotide sugar biosynthesis > UDP-N-acetylglucosamine biosynthesis > de novo biosynthesis
Identifier: 3.13.9.1
Parent bin: Carbohydrate metabolism > nucleotide sugar biosynthesis > UDP-N-acetylglucosamine biosynthesis
Child terms with annotated genes: Carbohydrate metabolism > nucleotide sugar biosynthesis > UDP-N-acetylglucosamine biosynthesis > de novo biosynthesis > glutamine:fructose-6-phosphate amidotransferase (1); Carbohydrate metabolism > nucleotide sugar biosynthesis > UDP-N-acetylglucosamine biosynthesis > de novo biosynthesis > glucosamine 6-phosphate N-acetyltransferase (1); Carbohydrate metabolism > nucleotide sugar biosynthesis > UDP-N-acetylglucosamine biosynthesis > de novo biosynthesis > N-acetylglucosamine-phosphate mutase (1); Carbohydrate metabolism > nucleotide sugar biosynthesis > UDP-N-acetylglucosamine biosynthesis > de novo biosynthesis > UDP-N-acetylglucosamine pyrophosphorylase (1)
